Organism: Toxoplasma gondii ME49. Proteins placed by automatic annotation (unreviewed entries).

Other members. Genes: TGME49_208820 (S8F8Z5)

Pathway: 1-deoxy-D-xylulose 5-phosphate biosynthesis (metabolic intermediate biosynthesis) in Toxoplasma gondii ME49.
